# Biotin metabolism - Ottowia sp. oral taxon 894
KEGG pathway oto00780
Organism: Ottowia sp. oral taxon 894 (Prokaryotes > Bacteria > Betaproteobacteria > Ottowia)
The steps and any description are KEGG's general ones. This genome's genes are matched to them by orthology.
Class: Metabolism > Metabolism of cofactors and vitamins

Biotin (vitamin H or vitamin B7) is the essential cofactor of biotin-dependent carboxylases, such as pyruvate carboxylase and acetyl-CoA carboxylase. Mammals cannot synthesize biotin, while in bacteria, fungi, and plants it is synthesized from pimelate thioester through different pathways. In E. coli and many organisms, pimelate thioester is derived from malonyl-ACP. The pathway starts with the methylation to malonyl-ACP methyl ester, followed by the fatty acid chain elongation cycle to form pimeloyl-ACP methyl ester, which is then demethylated to form pimeloyl-ACP. Pimeloyl-ACP is converted to biotin through the final four steps in the biotin bicyclic ring assembly, which are conserved among biotin-producing organisms. In B. subtilis, biotin is derived from pimeloyl-ACP formed by oxidative cleavage of long-chain acyl-ACPs. Some bacteria synthesize biotin from pimeloyl-CoA derived from pimelate. Biotin is covalently attached to biotin-dependent carboxylase by biotin protein ligase, also known as holocarboxylase synthase in mammals, to form an active holocarboxylase. After degradation of the biotinylated carboxylase into biocytin, it is further degraded by biotinidase to release free biotin, which is recycled in holocarboxylase synthesis. Biotin is catabolized by beta-oxidation of the valeric acid side chain or oxidation of sulfur in the heterocyclic ring.

Pimeloyl-ACP biosynthesis, BioC-BioH pathway, malonyl-ACP => pimeloyl-ACP (module M00572, partly present):
Step 1: Malonyl-[acyl-carrier protein] => Malonyl-[acp] methyl ester. S-Adenosyl-L-methionine + Malonyl-[acyl-carrier protein] <=> S-Adenosyl-L-homocysteine + Malonyl-[acp] methyl ester (R09543, EC 2.1.1.197). Catalysed by malonyl-CoA O-methyltransferase: ADJ79_10065.
Step 2: Malonyl-[acp] methyl ester => 3-Ketoglutaryl-[acp] methyl ester. Malonyl-[acp] methyl ester + Malonyl-[acyl-carrier protein] <=> 3-Ketoglutaryl-[acp] methyl ester + CO2 + Acyl-carrier protein (R10115, EC 2.3.1.179, 2.3.1.41). Catalysed by 3-oxoacyl-[acyl-carrier-protein] synthase I: ADJ79_01950, ADJ79_03015; 3-oxoacyl-[acyl-carrier-protein] synthase II: ADJ79_05080.
Step 3: 3-Ketoglutaryl-[acp] methyl ester => 3-Hydroxyglutaryl-[acp] methyl ester. 3-Ketoglutaryl-[acp] methyl ester + NADPH + H+ <=> 3-Hydroxyglutaryl-[acp] methyl ester + NADP+ (R10116, EC 1.1.1.100). Catalysed by 3-oxoacyl-[acyl-carrier protein] reductase: fabG (ADJ79_03000), fabG (ADJ79_05090), fabG (ADJ79_07590).
Step 4: 3-Hydroxyglutaryl-[acp] methyl ester => Enoylglutaryl-[acp] methyl ester. 3-Hydroxyglutaryl-[acp] methyl ester <=> Enoylglutaryl-[acp] methyl ester + H2O (R10117, EC 4.2.1.59). Catalysed by 3-hydroxyacyl-[acyl-carrier-protein] dehydratase: ADJ79_01510.
Step 5: Enoylglutaryl-[acp] methyl ester => Glutaryl-[acp] methyl ester. Enoylglutaryl-[acp] methyl ester + NADPH + H+ <=> Glutaryl-[acp] methyl ester + NADP+ (R10118, EC 1.3.1.10). Catalysed by enoyl-[acyl-carrier protein] reductase I: ADJ79_09430.
Step 6: Glutaryl-[acp] methyl ester => 3-Ketopimeloyl-[acp] methyl ester. Glutaryl-[acp] methyl ester + Malonyl-[acyl-carrier protein] <=> 3-Ketopimeloyl-[acp] methyl ester + CO2 + Acyl-carrier protein (R10119, EC 2.3.1.179, 2.3.1.41). Catalysed by 3-oxoacyl-[acyl-carrier-protein] synthase I: ADJ79_01950, ADJ79_03015; 3-oxoacyl-[acyl-carrier-protein] synthase II: ADJ79_05080.
Step 7: 3-Ketopimeloyl-[acp] methyl ester => 3-Hydroxypimeloyl-[acp] methyl ester. 3-Ketopimeloyl-[acp] methyl ester + NADPH + H+ <=> 3-Hydroxypimeloyl-[acp] methyl ester + NADP+ (R10120, EC 1.1.1.100). Catalysed by 3-oxoacyl-[acyl-carrier protein] reductase: fabG.
Step 8: 3-Hydroxypimeloyl-[acp] methyl ester => Enoylpimeloyl-[acp] methyl ester. 3-Hydroxypimeloyl-[acp] methyl ester <=> Enoylpimeloyl-[acp] methyl ester + H2O (R10121, EC 4.2.1.59). Catalysed by 3-hydroxyacyl-[acyl-carrier-protein] dehydratase: ADJ79_01510.
Step 9: Enoylpimeloyl-[acp] methyl ester => Pimeloyl-[acyl-carrier protein] methyl ester. Enoylpimeloyl-[acp] methyl ester + NADPH + H+ <=> Pimeloyl-[acyl-carrier protein] methyl ester + NADP+ (R10122, EC 1.3.1.10). Catalysed by enoyl-[acyl-carrier protein] reductase I: ADJ79_09430.
Step 10: Pimeloyl-[acyl-carrier protein] methyl ester => Pimeloyl-[acyl-carrier protein]. Reaction R09725. No gene is listed for this step.

Further reactions:
Dethiobiotin => Biotin. Dethiobiotin + Sulfur donor + 2 S-Adenosyl-L-methionine + 2 e- + 2 H+ <=> Biotin + 2 L-Methionine + 2 5'-Deoxyadenosine (R01078, EC 2.8.1.6). Catalysed by biotin synthase: ADJ79_10625.
Biotin => Biotinyl-5'-AMP. ATP + Biotin <=> Diphosphate + Biotinyl-5'-AMP (R01074, EC 6.3.4.15). Catalysed by BirA family transcriptional regulator, biotin operon repressor / biotin---[acetyl-CoA-carboxylase] ligase: ADJ79_04975.
Biotinyl-5'-AMP => Holo-[carboxylase]. Biotinyl-5'-AMP + Apo-[carboxylase] <=> AMP + Holo-[carboxylase] (R05145, EC 6.3.4.15). Catalysed by BirA family transcriptional regulator, biotin operon repressor / biotin---[acetyl-CoA-carboxylase] ligase: ADJ79_04975.
